MapMan bin: RNA processing > RNA surveillance > mRNA deadenylation-dependent decay > mRNA deadenylation > CCR4-NOT complex > component NOT2
Species: Solanum tuberosum
Database: MapMan bin assignment (PLAZA 5.0)
Identifier: 16.4.2.1.2.4
Parent bin: RNA processing > RNA surveillance > mRNA deadenylation-dependent decay > mRNA deadenylation > CCR4-NOT complex

Genes assigned to this bin (2):
- LOC102579065 (probable NOT transcription complex subunit VIP2)
- LOC102585273 (probable NOT transcription complex subunit VIP2)
